One subsystem of ecModel_batch (Yeast-Species-GEMs, ec_Eremothecium_sinecaudum_GEM), a genome-scale metabolic model of Eremothecium sinecaudum: 79 reactions and 45 genes.

reaction | equation | compartment | EC | gene rule | PMID
3-methyl-2-oxobutanoate decarboxylase | 3-methyl-2-oxobutanoate + H+ -> CO2 + isobutyraldehyde | cytoplasm | 4.1.1.-, 4.1.1.1, 4.1.1.43, 4.1.1.74 | PDC6 [YGR087C] or PDC1 [YLR044C] or PDC5 [YLR134W] | -
aldehyde dehydrogenase (isobutyl alcohol, NADP) | H+ + isobutyraldehyde + NADPH -> isobutanol + NADP(+) | cytoplasm | 1.1.1.2 | ADH7 [YCR105W] | -
aldehyde dehydrogenase (acetaldehyde, NADP) | acetaldehyde + H2O + NADP(+) -> acetate + 2 H+ + NADPH | cytoplasm | 1.2.1.4 | ALD6 [YPL061W] | -
acetyl-CoA synthetase (No1) | acetate + ATP + CoA + 2.9551e-08 prot_A0A120K263 -> acetyl-CoA + AMP + diphosphate | cytoplasm | - | ACS1 [A0A120K263_9SACH] | -
aldehyde dehydrogenase (indole-3-acetaldehyde, NADP) | H2O + indol-3-ylacetaldehyde + NADP(+) -> 2 H+ + indole-3-acetate + NADPH | cytoplasm | 1.2.1.4 | ALD6 [YPL061W] | -
aldehyde dehydrogenase (isobutyl alcohol, NAD) (No1) | H+ + isobutyraldehyde + NADH + 8.0515e-06 prot_A0A0X8HV18 -> isobutanol + NAD | cytoplasm | - | SFA1 [A0A0X8HV18_9SACH] | -
3-methyl-2-oxopentanoate decarboxylase | (S)-3-methyl-2-oxopentanoate + H+ -> 2-methylbutanal + CO2 | cytoplasm | 4.1.1.-, 4.1.1.1, 4.1.1.43, 4.1.1.74 | THI3 [A0A109UZP7_9SACH] or PDC6 [YGR087C] or PDC1 [YLR044C] or PDC5 [YLR134W] | -
aldehyde dehydrogenase (2-methylbutanol, NADP) | 2-methylbutanal + H+ + NADPH -> 2-methylbutanol + NADP(+) | cytoplasm | 1.1.1.-, 1.1.1.2 | ADH7 [YCR105W] or YPR1 [YDR368W] | -
aldehyde dehydrogenase (2-methylbutanol, NAD) (No1) | 2-methylbutanal + H+ + NADH + 8.0515e-06 prot_A0A0X8HV18 -> 2-methylbutanol + NAD | cytoplasm | - | SFA1 [A0A0X8HV18_9SACH] | -
4-methyl-2-oxopentanoate decarboxylase | 4-methyl-2-oxopentanoate + H+ -> 3-methylbutanal + CO2 | cytoplasm | 4.1.1.- | THI3 [A0A109UZP7_9SACH] | -
aldehyde dehydrogenase (isoamyl alcohol, NADP) | 3-methylbutanal + H+ + NADPH -> isoamylol + NADP(+) | cytoplasm | 1.1.1.2 | ADH7 [YCR105W] | -
aldehyde dehydrogenase (isoamyl alcohol, NAD) (No1) | 3-methylbutanal + H+ + NADH + 8.0515e-06 prot_A0A0X8HV18 -> isoamylol + NAD | cytoplasm | - | SFA1 [A0A0X8HV18_9SACH] | -
acetyl-CoA synthetase nuclear | acetate + ATP + CoA -> acetyl-CoA + AMP + diphosphate | nucleus | 6.2.1.1 | ACS2 [YLR153C] | -
mitochondrial alcohol dehydrogenase | acetaldehyde + H+ + NADH -> ethanol + NAD | mitochondrion | 1.1.1.1 | ADH3 [A0A120K106_9SACH] | -
aldehyde dehydrogenase (2-methylbutanol, NAD) | 2-methylbutanal + H+ + NADH -> 2-methylbutanol + NAD | mitochondrion | 1.1.1.1 | ADH3 [A0A120K106_9SACH] | -
aldehyde dehydrogenase (2-phenylethanol, NAD) | H+ + NADH + phenylacetaldehyde -> 2-phenylethanol + NAD | mitochondrion | 1.1.1.1 | ADH3 [A0A120K106_9SACH] | -
aldehyde dehydrogenase (2-phenylethanol, NADP) | H+ + NADPH + phenylacetaldehyde -> 2-phenylethanol + NADP(+) | cytoplasm | 1.1.1.2 | ADH7 [YCR105W] | -
aldehyde dehydrogenase (3-aminopropanal, NAD) | 3-aminopropanal + H2O + NAD -> beta-alanine + 2 H+ + NADH | cytoplasm | 1.2.1.3 | ALD3 [YMR169C] or ALD2 [A0A0X8HRE3_9SACH] | -
aldehyde dehydrogenase (acetylaldehyde, NAD) | acetaldehyde + H2O + NAD -> acetate + 2 H+ + NADH | mitochondrion | 1.2.1.5 | ALD4 [YOR374W] | -
acetyl-CoA synthetase (No1) | acetate [mitochondrion] + ATP [mitochondrion] + CoA [mitochondrion] + 2.9551e-08 prot_A0A120K263 [cytoplasm] -> acetyl-CoA [mitochondrion] + AMP [mitochondrion] + diphosphate [mitochondrion] | several | - | ACS1 [A0A120K263_9SACH] | -
aldehyde dehydrogenase (acetylaldehyde, NADP) | acetaldehyde + H2O + NADP(+) -> acetate + 2 H+ + NADPH | mitochondrion | 1.2.1.5 | ALD5 [A0A0X8HR92_9SACH] or ALD4 [YOR374W] | -
aldehyde dehydrogenase (indole-3-acetaldehyde, NAD) | H2O + indol-3-ylacetaldehyde + NAD -> 2 H+ + indole-3-acetate + NADH | mitochondrion | 1.2.1.5 | ALD4 [YOR374W] | -
aldehyde dehydrogenase (indole-3-acetaldehyde, NADP) | H2O + indol-3-ylacetaldehyde + NADP(+) -> 2 H+ + indole-3-acetate + NADPH | mitochondrion | 1.2.1.5 | ALD5 [A0A0X8HR92_9SACH] or ALD4 [YOR374W] | -
aldehyde dehydrogenase (isoamyl alcohol, NAD) | 3-methylbutanal + H+ + NADH -> isoamylol + NAD | mitochondrion | 1.1.1.1 | ADH3 [A0A120K106_9SACH] | -
aldehyde dehydrogenase (isobutyl alcohol, NAD) | H+ + isobutyraldehyde + NADH -> isobutanol + NAD | mitochondrion | 1.1.1.1 | ADH3 [A0A120K106_9SACH] | -
aldehyde dehydrogenase (phenylacetaldehyde, NAD) | H2O + NAD + phenylacetaldehyde -> 2 H+ + NADH + phenylacetic acid | cytoplasm | 1.2.1.3 | ALD3 [YMR169C] or ALD2 [A0A0X8HRE3_9SACH] | -
aldehyde dehydrogenase (tryptophol, NAD) | H+ + indol-3-ylacetaldehyde + NADH -> NAD + tryptophol | mitochondrion | 1.1.1.1 | ADH3 [A0A120K106_9SACH] | -
Aminobutyraldehyde dehydrogenase | 4-aminobutanal + H2O + NAD -> gamma-aminobutyrate + 2 H+ + NADH | mitochondrion | 1.2.1.5 | ALD4 [YOR374W] | -
indole-3-pyruvate decarboxylase | H+ + indole-3-pyruvate -> CO2 + indol-3-ylacetaldehyde | cytoplasm | 4.1.1.-, 4.1.1.1, 4.1.1.43, 4.1.1.74 | PDC6 [YGR087C] or PDC1 [YLR044C] or PDC5 [YLR134W] | -
aldehyde dehydrogenase (tryptophol, NAD) (No1) | H+ + indol-3-ylacetaldehyde + NADH + 8.0515e-06 prot_A0A0X8HV18 -> NAD + tryptophol | cytoplasm | - | SFA1 [A0A0X8HV18_9SACH] | -
phosphoenolpyruvate carboxykinase | ATP + oxaloacetate -> ADP + CO2 + phosphoenolpyruvate | cytoplasm | 4.1.1.49 | PCK1 [A0A0X8HWY6_9SACH] | -
enolase (reversible) | H2O + phosphoenolpyruvate -> 2-phospho-D-glyceric acid | cytoplasm | 4.2.1.11 | ERR2 [A0A109UZC9_9SACH] or ENO1 [YGR254W] or ENO2 [YHR174W] or ERR3 [YMR323W] or ERR1 [YOR393W] | -
enolase | 2-phospho-D-glyceric acid -> H2O + phosphoenolpyruvate | cytoplasm | 4.2.1.11 | ERR2 [A0A109UZC9_9SACH] or ENO1 [YGR254W] or ENO2 [YHR174W] or ERR3 [YMR323W] or ERR1 [YOR393W] | -
pyruvate kinase (No1) | ADP + H+ + phosphoenolpyruvate + 1.1973e-06 prot_A0A0X8HT91 -> ATP + pyruvate | cytoplasm | - | AW171_hschr52992 [A0A0X8HT91_9SACH] | -
pyruvate decarboxylase | H+ + pyruvate -> acetaldehyde + CO2 | cytoplasm | 4.1.1.-, 4.1.1.1, 4.1.1.43, 4.1.1.74 | PDC6 [YGR087C] or PDC1 [YLR044C] or PDC5 [YLR134W] | -
acetaldehyde condensation | 2 acetaldehyde -> (R)-acetoin | cytoplasm | 4.1.1.-, 4.1.1.1, 4.1.1.43, 4.1.1.74 | PDC6 [YGR087C] or PDC1 [YLR044C] or PDC5 [YLR134W] | -
pyruvate decarboxylase (acetoin-forming) | acetaldehyde + H+ + pyruvate -> (R)-acetoin + CO2 | cytoplasm | 4.1.1.-, 4.1.1.1, 4.1.1.43, 4.1.1.74 | PDC6 [YGR087C] or PDC1 [YLR044C] or PDC5 [YLR134W] | -
alcohol dehydrogenase, (acetaldehyde to ethanol) | acetaldehyde + H+ + NADH -> ethanol + NAD | cytoplasm | 1.1.1.1 | ADH5 [YBR145W] or ADH1 [YOL086C] | -
alcohol dehydrogenase (ethanol to acetaldehyde) | ethanol + NAD -> acetaldehyde + H+ + NADH | cytoplasm | 1.1.1.1 | ADH2 [YMR303C] | -
acetaldehyde dehydrogenase | acetaldehyde + H2O + NAD -> acetate + H+ + NADH | cytoplasm | 1.2.1.3 | ALD2 [A0A0X8HRE3_9SACH] or ALD5 [A0A0X8HR92_9SACH] or ALD4 [YOR374W] | -
phosphoglycerate mutase (reversible) (arm) | 2-phospho-D-glyceric acid -> pmet_r_0893_REV | cytoplasm | - | AW171_hschr265 [A0A120K0P8_9SACH] or GPM1 [A0A109V0G8_9SACH] | -
phosphoglycerate mutase (reversible) (No1) | 5.2411e-07 prot_A0A120K0P8 + pmet_r_0893_REV -> 3-phosphonato-D-glycerate(3-) | cytoplasm | - | AW171_hschr265 [A0A120K0P8_9SACH] | -
phosphoglycerate mutase (arm) | 3-phosphonato-D-glycerate(3-) -> pmet_r_0893 | cytoplasm | - | AW171_hschr265 [A0A120K0P8_9SACH] or GPM1 [A0A109V0G8_9SACH] | -
phosphoglycerate mutase (No1) | pmet_r_0893 + 5.2411e-07 prot_A0A120K0P8 -> 2-phospho-D-glyceric acid | cytoplasm | - | AW171_hschr265 [A0A120K0P8_9SACH] | -
phosphoglycerate mutase (No2) | 5.2411e-07 prot_A0A109V0G8 + pmet_r_0893 -> 2-phospho-D-glyceric acid | cytoplasm | - | GPM1 [A0A109V0G8_9SACH] | -
phosphoglycerate kinase (reversible) (No1) | 3-phosphonato-D-glycerate(3-) + ATP + 7.8468e-07 prot_A0A0X8HRB3 -> 1,3-bisphospho-D-glycerate + ADP | cytoplasm | - | PGK1 [A0A0X8HRB3_9SACH] | -
diphosphoglyceromutase (No1) | 1,3-bisphospho-D-glycerate + 5.2411e-07 prot_A0A109V0G8 -> 2,3-bisphospho-D-glyceric acid + H+ | cytoplasm | - | GPM1 [A0A109V0G8_9SACH] | -
diphosphoglyceromutase (reversible) (No1) | 2,3-bisphospho-D-glyceric acid + H+ + 5.2411e-07 prot_A0A109V0G8 -> 1,3-bisphospho-D-glycerate | cytoplasm | - | GPM1 [A0A109V0G8_9SACH] | -
phosphoglycerate kinase (No1) | 1,3-bisphospho-D-glycerate + ADP + 2.8842e-07 prot_A0A0X8HRB3 -> 3-phosphonato-D-glycerate(3-) + ATP | cytoplasm | - | PGK1 [A0A0X8HRB3_9SACH] | -
glyceraldehyde-3-phosphate dehydrogenase (reversible) (No1) | 1,3-bisphospho-D-glycerate + H+ + NADH + 3.7742e-06 prot_A0A109UYN1 -> glyceraldehyde 3-phosphate + NAD + phosphate | cytoplasm | - | - | -
glyceraldehyde-3-phosphate dehydrogenase (No1) | glyceraldehyde 3-phosphate + NAD + phosphate + 9.5785e-06 prot_A0A109UYN1 -> 1,3-bisphospho-D-glycerate + H+ + NADH | cytoplasm | - | - | -
fructose-bisphosphate aldolase (reversible) (No1) | dihydroxyacetone phosphate + glyceraldehyde 3-phosphate + 0.13889 prot_A0A0X8HSX2 -> D-fructose 1,6-bisphosphate | cytoplasm | - | FBA1 [A0A0X8HSX2_9SACH] | -
fructose-bisphosphatase | D-fructose 1,6-bisphosphate + H2O -> D-fructose 6-phosphate + phosphate | cytoplasm | 3.1.3.11 | FBP1 [A0A109UWM0_9SACH] | -
phosphofructokinase (No1) | ATP + D-fructose 6-phosphate + 7.7809e-07 prot_A0A0X8HTZ2 -> ADP + D-fructose 1,6-bisphosphate + H+ | cytoplasm | - | PFK1 [A0A0X8HTZ2_9SACH] | -
fructose-bisphosphate aldolase (No1) | D-fructose 1,6-bisphosphate + 6.0386e-06 prot_A0A0X8HSX2 -> dihydroxyacetone phosphate + glyceraldehyde 3-phosphate | cytoplasm | - | FBA1 [A0A0X8HSX2_9SACH] | -
triose-phosphate isomerase (No1) | dihydroxyacetone phosphate + 5.5556e-07 prot_A0A109V039 -> glyceraldehyde 3-phosphate | cytoplasm | - | TPI1 [A0A109V039_9SACH] | -
triose-phosphate isomerase (reversible) (No1) | glyceraldehyde 3-phosphate + 1.6633e-08 prot_A0A109V039 -> dihydroxyacetone phosphate | cytoplasm | - | TPI1 [A0A109V039_9SACH] | -
D-fructose 1-phosphate D-glyceraldehyde-3-phosphate-lyase (reversible) (No1) | D-glyceraldehyde + dihydroxyacetone phosphate + 0.13889 prot_A0A0X8HSX2 -> D-fructose 1-phosphate | cytoplasm | - | FBA1 [A0A0X8HSX2_9SACH] | -
D-fructose 1-phosphate D-glyceraldehyde-3-phosphate-lyase (No1) | D-fructose 1-phosphate + 4.5687e-05 prot_A0A0X8HSX2 -> D-glyceraldehyde + dihydroxyacetone phosphate | cytoplasm | - | FBA1 [A0A0X8HSX2_9SACH] | -
sedoheptulose 1,7-bisphosphate D-glyceraldehyde-3-phosphate-lyase (reversible) (No1) | D-erythrose 4-phosphate + dihydroxyacetone phosphate + 0.13889 prot_A0A0X8HSX2 -> sedoheptulose 1,7-bisphosphate | cytoplasm | - | FBA1 [A0A0X8HSX2_9SACH] | -
sedoheptulose bisphosphatase | sedoheptulose 1,7-bisphosphate -> phosphate + sedoheptulose 7-phosphate | cytoplasm | 3.1.3.37 | SHB17 [A0A109UXG2_9SACH] | -
phosphofructokinase (s7p) (No1) | ATP + sedoheptulose 7-phosphate + 7.7809e-07 prot_A0A0X8HTZ2 -> ADP + H+ + sedoheptulose 1,7-bisphosphate | cytoplasm | - | PFK1 [A0A0X8HTZ2_9SACH] | -
sedoheptulose 1,7-bisphosphate D-glyceraldehyde-3-phosphate-lyase (No1) | sedoheptulose 1,7-bisphosphate + 0.092593 prot_A0A0X8HSX2 -> D-erythrose 4-phosphate + dihydroxyacetone phosphate | cytoplasm | - | FBA1 [A0A0X8HSX2_9SACH] | -
glucose-6-phosphate isomerase (reversible) (No1) | D-fructose 6-phosphate + 4.2735e-07 prot_A0A0X8HSU0 -> D-glucose 6-phosphate | cytoplasm | - | PGI1 [A0A0X8HSU0_9SACH] | -
phosphoglucomutase | D-glucose 6-phosphate -> D-glucose 1-phosphate | cytoplasm | 5.4.2.2 | PGM2 [YMR105C] or AW171_hschr2397 [A0A120K101_9SACH] | -
phosphoglucomutase (reversible) | D-glucose 1-phosphate -> D-glucose 6-phosphate | cytoplasm | 5.4.2.2 | PGM2 [YMR105C] or AW171_hschr2397 [A0A120K101_9SACH] | -
glucose-6-phosphate isomerase (No1) | D-glucose 6-phosphate + 2.7778e-07 prot_A0A0X8HSU0 -> D-fructose 6-phosphate | cytoplasm | - | PGI1 [A0A0X8HSU0_9SACH] | -
phosphoglycerate mutase (reversible) (No2) | 5.2411e-07 prot_A0A109V0G8 + pmet_r_0893_REV -> 3-phosphonato-D-glycerate(3-) | cytoplasm | - | GPM1 [A0A109V0G8_9SACH] | -
aldehyde dehydrogenase (2-phenylethanol, NAD) (No1) | H+ + NADH + phenylacetaldehyde + 8.0515e-06 prot_A0A0X8HV18 -> 2-phenylethanol + NAD | cytoplasm | - | SFA1 [A0A0X8HV18_9SACH] | -
formaldehyde dehydrogenase (No1) | formaldehyde + glutathione + NAD + 0.0010404 prot_A0A0X8HV18 -> H+ + NADH + S-formylglutathione | cytoplasm | - | SFA1 [A0A0X8HV18_9SACH] | -
hexokinase (D-fructose:ATP) (No1) | ATP + D-fructose + 4.9781e-06 prot_A0A0X8HVU3 -> ADP + D-fructose 6-phosphate + H+ | cytoplasm | - | HXK2 [A0A0X8HVU3_9SACH] | -
hexokinase (D-glucose:ATP) (No1) | ATP + D-glucose + 4.9781e-06 prot_A0A0X8HVU3 -> ADP + D-glucose 6-phosphate + H+ | cytoplasm | - | - | -
hexokinase (D-mannose:ATP) (No1) | ATP + D-mannose + 4.9781e-06 prot_A0A0X8HVU3 -> ADP + D-mannose 6-phosphate + H+ | cytoplasm | - | HXK2 [A0A0X8HVU3_9SACH] | -
pyruvate dehydrogenase (No1) | CoA [mitochondrion] + NAD [mitochondrion] + pyruvate [mitochondrion] + 3.9739e-06 prot_A0A0X8HRS7 [cytoplasm] + 3.9739e-06 prot_A0A0X8HVB7 [cytoplasm] + 3.9739e-06 prot_A0A109UY64 [cytoplasm] + 3.9739e-06 prot_A0A120K1D0 [cytoplasm] + 3.9739e-06 prot_A0A120K1W3 [cytoplasm] -> acetyl-CoA [mitochondrion] + CO2 [mitochondrion] + NADH [mitochondrion] | several | - | PDB1 [A0A120K1W3_9SACH] and PDA1 [A0A0X8HVB7_9SACH] and LPD1 [A0A0X8HRS7_9SACH] and PDX1 [A0A120K1D0_9SACH] and LAT1 [A0A109UY64_9SACH] | -
phosphopentomutase | alpha-D-ribose 1-phosphate(2-) -> ribose-5-phosphate | cytoplasm | 5.4.2.2, 5.4.2.7 | AW171_hschr2397 [A0A120K101_9SACH] or PGM2 [YMR105C] or PRM15 [A0A120K232_9SACH] | -
phosphopentomutase (reversible) | ribose-5-phosphate -> alpha-D-ribose 1-phosphate(2-) | cytoplasm | 5.4.2.2, 5.4.2.7 | AW171_hschr2397 [A0A120K101_9SACH] or PGM2 [YMR105C] or PRM15 [A0A120K232_9SACH] | -
glycine-cleavage complex (lipoamide) (No1) | dihydrolipoamide [mitochondrion] + NAD [mitochondrion] + 3.0899e-07 prot_A0A0X8HRS7 [cytoplasm] + 3.0899e-07 prot_A0A109UWQ3 [cytoplasm] + 3.0899e-07 prot_A0A120K1S2 [cytoplasm] -> H+ [mitochondrion] + lipoamide [mitochondrion] + NADH [mitochondrion] | several | - | KGD2 [A0A109UWQ3_9SACH] and LPD1 [A0A0X8HRS7_9SACH] and KGD1 [A0A120K1S2_9SACH] | -
oxoglutarate dehydrogenase (lipoamide) (No1) | 2-oxoglutarate [mitochondrion] + H+ [mitochondrion] + lipoamide [mitochondrion] + 4.2801e-07 prot_A0A0X8HRS7 [cytoplasm] + 4.2801e-07 prot_A0A109UWQ3 [cytoplasm] + 4.2801e-07 prot_A0A120K1S2 [cytoplasm] -> CO2 [mitochondrion] + S(8)-succinyldihydrolipoamide [mitochondrion] | several | - | KGD2 [A0A109UWQ3_9SACH] and LPD1 [A0A0X8HRS7_9SACH] and KGD1 [A0A120K1S2_9SACH] | -
oxoglutarate dehydrogenase (dihydrolipoamide S-succinyltransferase) (No1) | CoA [mitochondrion] + S(8)-succinyldihydrolipoamide [mitochondrion] + 3.0899e-07 prot_A0A0X8HRS7 [cytoplasm] + 3.0899e-07 prot_A0A109UWQ3 [cytoplasm] + 3.0899e-07 prot_A0A120K1S2 [cytoplasm] -> dihydrolipoamide [mitochondrion] + succinyl-CoA [mitochondrion] | several | - | KGD2 [A0A109UWQ3_9SACH] and LPD1 [A0A0X8HRS7_9SACH] and KGD1 [A0A120K1S2_9SACH] | -

Genes: PDC6, PDC1, PDC5, THI3, ACS2, ADH2, ADH3, ADH7, YPR1, ALD3, ALD2, ALD6, ALD4, ALD5, ERR2, ENO1, ENO2, ERR3, ERR1, FBP1, PCK1, PGM2, AW171_hschr2397, PRM15, ADH5, ADH1, SHB17, ACS1, SFA1, FBA1, GPM1, PGI1, KGD2, LPD1, KGD1, HXK2, PFK1, PGK1, AW171_hschr265, PDB1, PDA1, PDX1, LAT1, AW171_hschr52992, TPI1

Subsystem: Glycolysis